Phosphatidylethanolamine biosynthesis in Paenibacillus beijingensis

Class: Phospholipid metabolism. Proteins placed by automatic annotation (unreviewed entries).

Sub-pathway: phosphatidylethanolamine from CDP-diacylglycerol
Step 2 of 2: phosphatidylserine decarboxylase (EC 4.1.1.65). Genes: psd (VN24_01945, A0A0D5NFE1)
  a 1,2-diacyl-sn-glycero-3-phospho-L-serine + H(+) = a 1,2-diacyl-sn-glycero-3-phosphoethanolamine + CO2 [RHEA:20828]
